Organism: Actinidia chinensis
Source: MapMan bin assignment (PLAZA 5.0)

Genes assigned to this bin (10):
Actinidia03396, Actinidia05793, Actinidia10138, Actinidia20243, Actinidia25939, Actinidia28119, Actinidia28505, Actinidia30958, Actinidia34038, Actinidia38438

MapMan bin: Cell cycle organisation > cytokinesis > cell-plate formation > phragmoplastin (DRP1)
Identifier: 13.4.2.6
Parent bin: Cell cycle organisation > cytokinesis > cell-plate formation
